Oxidative phosphorylation in Photobacterium ganghwense

Class: Energy metabolism. Proteins placed by automatic annotation (unreviewed entries).

Member: cytochrome-c oxidase (EC 7.1.1.9). Genes: ABT57_11875 (A0A0J1HCX7), ABT57_21205 (A0A0J1JTY8), ABT57_16010 (A0A0J1K1G8)
  4 Fe(II)-[cytochrome c] + O2 + 8 H(+)(in) = 4 Fe(III)-[cytochrome c] + 2 H2O + 4 H(+)(out) [RHEA:11436]
Other members. Genes: ABT57_11860 (A0A0J1K535)
